Selenocysteinyl-tRNA(Sec) biosynthesis in Buchananella hordeovulneris

Class: Aminoacyl-tRNA biosynthesis. Proteins placed by automatic annotation (unreviewed entries).

Sub-pathway: L-seryl-tRNA(Sec) from L-serine and tRNA(Sec)
Step 1 of 1: serine--tRNA ligase (EC 6.1.1.11). Genes: serS (BSZ40_08585, A0A1Q5PUH5)
  tRNA(Ser) + L-serine + ATP = L-seryl-tRNA(Ser) + AMP + diphosphate + H(+) [RHEA:12292]
  tRNA(Sec) + L-serine + ATP = L-seryl-tRNA(Sec) + AMP + diphosphate + H(+) [RHEA:42580]
